Peptidyl-diphthamide biosynthesis in Hydnomerulius pinastri MD-312

Class: Protein modification. Proteins placed by automatic annotation (unreviewed entries).

Member. Genes: HYDPIDRAFT_113612 (A0A0C9VXS4)
  [3Fe-4S](1+)-[protein] + Fe(2+)-[Dph3] = [3Fe-4S](0)-[protein] + Fe(3+)-[Dph3] [RHEA:71235]
  2 [3Fe-4S](0)-[protein] + 2 Fe(2+)-[Dph3] + NADH = 2 [4Fe-4S](1+)-[protein] + 2 [Dph3] + NAD(+) + H(+) [RHEA:71239]
Other members. Genes: HYDPIDRAFT_114653 (A0A0C9WCW8)
